Cell wall organisation > cutin and suberin > cuticular lipid formation > alkane-forming pathway > CER1-CER3 alkane-forming complex > electron supply module
Ceratophyllum demersum, MapMan bin assignment (PLAZA 5.0)

Identifier: 21.9.1.7.1.3
Parent bin: Cell wall organisation > cutin and suberin > cuticular lipid formation > alkane-forming pathway > CER1-CER3 alkane-forming complex
Child terms with annotated genes: Cell wall organisation > cutin and suberin > cuticular lipid formation > alkane-forming pathway > CER1-CER3 alkane-forming complex > electron supply module > NADH:cytochrome-b5 reductase (CBR) (2); Cell wall organisation > cutin and suberin > cuticular lipid formation > alkane-forming pathway > CER1-CER3 alkane-forming complex > electron supply module > electron shuttle hemoprotein (Cyt-b5) (10)

Cell wall organisation > cutin and suberin > cuticular lipid formation > alkane-forming pathway > CER1-CER3 alkane-forming complex > electron supply module > NADH:cytochrome-b5 reductase (CBR) (2):
- CDE02G2349
- CDE04G2035

Cell wall organisation > cutin and suberin > cuticular lipid formation > alkane-forming pathway > CER1-CER3 alkane-forming complex > electron supply module > electron shuttle hemoprotein (Cyt-b5) (10):
CDE02G2860, CDE04G0956, CDE04G2232, CDE07G0148, CDE07G2049, CDE08G1487, CDE09G0494, CDE10G0343, CDE10G1337, CDE11G1111
